inositol diphosphates biosynthesis

Organism: Mimulus guttatus
Source: MguttatusCyc enzyme list, placed on PMN pathways by enzyme name (computationally predicted pathway/genome database)

Reaction steps:
1. ATP + D-myo-inositol 1,3,4,5,6-pentakisphosphate => ADP + phytate + H+ (EC 2.7.1.158; RXN-7163)
   enzyme: inositol-1,3,4,5,6-pentakisphosphate 2-kinase, encoded by Migut.C00703, Migut.A01014, Migut.C00755
2. ATP + phytate => ADP + 1D-myoinositol 5-diphosphate 1,2,3,4,6-pentakisphosphate (EC 2.7.4.21; 2.7.1.152-RXN)
   enzyme: inositol hexakisphosphate kinase, encoded by Migut.K01337, Migut.H00886
3. 1D-myoinositol 5-diphosphate 1,2,3,4,6-pentakisphosphate + ATP => 3,5-bisdiphosphoinositol-1D-myo-inositol 2,3,4,6-tetrakisphosphate + ADP (EC 2.7.4.24; RXN-10979)
   no enzyme is linked to this step in the database
4. ATP + phytate => ADP + 1D-myo-inositol 1-diphosphate 2,3,4,5,6-pentakisphosphate (EC 2.7.4.24; RXN-10972)
   enzyme: inositol hexakisphosphate 1-kinase, encoded by Migut.K01337, Migut.H00886
   follows step 1
5. 1D-myo-inositol 1-diphosphate 2,3,4,5,6-pentakisphosphate + ATP => 1D-myo-inositol 1,5-bis(diphosphate) 2,3,4,6-tetrakisphosphate + ADP (EC 2.7.4.21, 2.7.4.24; RXN-10974)
   enzyme: 1-diphosphoinositol pentakisphosphate 5-kinase, encoded by Migut.K01337, Migut.H00886
6. ATP + phytate + H+ => ADP + 1D-myo-inositol 3-diphosphate 1,2,4,5,6-pentakisphosphate (EC 2.7.4; RXN-10971)
   no enzyme is linked to this step in the database
   follows step 1
7. 1D-myo-inositol 3-diphosphate 1,2,4,5,6-pentakisphosphate + ATP => 3,5-bisdiphosphoinositol-1D-myo-inositol 2,3,4,6-tetrakisphosphate + ADP + H+ (EC 2.7.4.24; RXN-10973)
   no enzyme is linked to this step in the database
8. 1D-myoinositol 5-diphosphate 1,2,3,4,6-pentakisphosphate + ATP => 1D-myo-inositol 1,5-bis(diphosphate) 2,3,4,6-tetrakisphosphate + ADP (EC 2.7.4.24; 2.7.4.24-RXN)
   enzyme: 5-diphosphoinositol-pentakisphosphate 1-kinase, encoded by Migut.K01337, Migut.H00886
   follows step 2
9. ATP + D-myo-inositol 1,3,4,5,6-pentakisphosphate => a diphospho-1D-myo-inositol tetrakisphosphate + ADP (EC 2.7.1; RXN-4941)
   no enzyme is linked to this step in the database

Genes (5): Migut.C00703, Migut.A01014, Migut.C00755, Migut.K01337, Migut.H00886

Identifier: PWY-6369
Synonyms: diphosphorylated inositol polyphosphates biosynthesis; inositol pyrophosphates biosynthesis
Pathway class: Cyclitol Biosynthesis
Evidence in the reference record: computational

Summary (from the reference record of this pathway):
In the early 1990s, two groups working independently discovered a novel subgroup of the inositol phosphate signaling family in which diphosphate groups are added to D-myo-inositol 1,3,4,5,6-pentakisphosphate and 1D-myo-inositol 1,2,3,4,5,6-hexakisphosphate [PMID 8440693, 8382679], forming compounds that are now known as "inositol pyrophosphates" or "diphosphoinositol polyphosphates" [PMID 16429326]. These molecules have been reported to be involved in the regulation of vesicle trafficking [PMID 12391334], transcription [PMID 12828642], chemotaxis [PMID 13678580], telomere maintenance [PMID 15561716, 15665079], apoptosis [PMID 15533939, 11337497], and DNA repair [PMID 11851397], and to mediate environmental stress responses [PMID 11956213, 15316027, 15342793, 15936174].

The concentration of the molecules appear to be tightly regulated with an extremely rapid turnover [PMID 19326391]. By inhibiting the enzymes that remove the pyrophosphate groups (encoded by NUDT3, NUDT4, NUDT10 and NUDT11) it was possible to calculate that their cellular pools were normally turning over at least 10 times every 40 min [PMID 8343137].

The pathway that leads to the biosynthesis of inositol pyrophosphates has been illucidated. Two main classes of enzymes are involved in yeast and mammals: 5-kinases (encoded in mammals by IP6K1, IP6K2 and IP6K3, and in yeast by KcsI) [PMID 10574768, 11502751] and 1/3 kinases (encoded in mammals by PPIP5K1 and PPIP5K2 and in yeast by Vip1) [PMID 17412958, 18981179].

All of these enzymes can phosphorylate 1D-myo-inositol 1,2,3,4,5,6-hexakisphosphate, generating either 1D-myoinositol 5-diphosphate 1,2,3,4,6-pentakisphosphate (in the case of IP6K) or a mixture of 1D-myo-inositol 1-diphosphate 2,3,4,5,6-pentakisphosphate and 1D-myo-inositol 3-diphosphate 1,2,4,5,6-pentakisphosphate (in the case of PPIP5K). These compounds, which contain a single pyrophosphate, are also known simply as InsP7. In addition, each enzyme class can continue to phosphorylate the product of the other enzyme class, resulting in a mixture of 1D-myo-inositol 1,5-bis(diphosphate) 2,3,4,6-tetrakisphosphate and 3,5-bisdiphosphoinositol-1D-myo-inositol 2,3,4,6-tetrakisphosphate, also known as InsP8 [PMID 18981179].

Another inositol pyrophosphate that is found in cells is a diphospho-1D-myo-inositol tetrakisphosphate, whose exact stereomeric structure has not been defined yet. This compound is synthesized from D-myo-inositol 1,3,4,5,6-pentakisphosphate by the three IP6K [PMID 10827188], as well as the inositol 1,3,4,6-tetrakisphosphate 5-kinase (IPMK) [PMID 11226235].
